Pathway: Valine, leucine and isoleucine biosynthesis - Mastomys coucha (southern multimammate mouse)
KEGG pathway mcoc00290
Organism: Mastomys coucha (southern multimammate mouse) (Eukaryotes > Animals > Mammals > Rodents)
Derived from the reference map by orthology, which does not show that the pathway is active here.
Class: Metabolism > Amino acid metabolism

[Reactions]
* 3-Methyl-2-oxobutanoic acid => L-Valine. L-Valine + 2-Oxoglutarate <=> 3-Methyl-2-oxobutanoic acid + L-Glutamate (R01214, EC 2.6.1.42). Catalysed by branched-chain amino acid aminotransferase: Bcat1 (116099787), Bcat2 (116102210).
* (S)-3-Methyl-2-oxopentanoic acid => L-Isoleucine. L-Isoleucine + 2-Oxoglutarate <=> (S)-3-Methyl-2-oxopentanoic acid + L-Glutamate (R02199, EC 2.6.1.42). Catalysed by branched-chain amino acid aminotransferase: Bcat1, Bcat2.
* L-Threonine => 2-Oxobutanoate. L-Threonine <=> 2-Oxobutanoate + Ammonia (R00996, EC 4.3.1.19). Catalysed by L-serine/L-threonine ammonia-lyase: Sds (116068317), Sdsl (116070885).
* L-Leucine <=> 4-Methyl-2-oxopentanoate. L-Leucine + 2-Oxoglutarate <=> 4-Methyl-2-oxopentanoate + L-Glutamate (R01090, EC 2.6.1.42). Catalysed by branched-chain amino acid aminotransferase: Bcat1, Bcat2.
